# Biosynthesis of various plant secondary metabolites - Methyloradius palustris
KEGG pathway mpau00999
Organism: Methyloradius palustris (Prokaryotes > Bacteria > Betaproteobacteria > Methyloradius)
Projected from a reference pathway through KEGG orthologs, so not all of it need apply to this organism.
Only part of this genome's gene assignments is listed here.
Class: Metabolism > Biosynthesis of other secondary metabolites

[Reactions]
* L-Methionine => S-Adenosyl-L-methionine. Orthophosphate + Diphosphate + S-Adenosyl-L-methionine <=> ATP + L-Methionine + H2O (R00177, EC 2.5.1.6). Catalysed by S-adenosylmethionine synthetase: metK (ZMTM_01490).
* 3-Dehydroshikimate => 3,5-Dehydroshikimate. 3-Dehydroshikimate + NADP+ <=> 3,5-Dehydroshikimate + NADPH + H+ (R12885, EC 1.1.1.25). Catalysed by shikimate dehydrogenase: aroE (ZMTM_23160).
